Folate biosynthesis in Tuwongella immobilis

Genome GCF_901538355.1 (Planctomycetota); 6 of 9 orthologous groups present.

- FolE, GTP cyclohydrolase I (COG0302; EC 3.5.4.16): GMBLW1_RS12765 (WP_162658242.1, 211 aa)
- NIF3, GTP cyclohydrolase II (COG0327; EC 3.5.4.16): GMBLW1_RS17720 (WP_162659267.1, 366 aa)
- FolK, 7,8-dihydro-6-hydroxymethylpterin-pyrophosphokinase (COG0801; EC 2.7.6.3): GMBLW1_RS15340 (WP_162658831.1, 424 aa)
- FolP, Dihydropteroate synthase (COG0294; EC 2.5.1.15): GMBLW1_RS06525 (WP_232055983.1, 464 aa), GMBLW1_RS16595 (WP_232056244.1, 288 aa)
- FolC, Folylpolyglutamate synthase/Dihydrofolate synthase (COG0285; EC 6.3.2.12;EC 6.3.2.17): GMBLW1_RS20490 (WP_162659754.1, 452 aa)
- FolA, Dihydrofolate reductase (COG0262; EC 1.5.1.3): GMBLW1_RS00860 (WP_162655930.1, 175 aa)
Not found in this genome: FolE2 (COG1469), PhoA (COG1785), FolB (COG1539)
